Organism: Mycolicibacillus koreensis JCM 19956, genome GCF_010731835.1 (Actinomycetota); 10 of 11 orthologous groups of one pathway present.

- IlvA, Threonine deaminase (COG1171; EC 4.3.1.19): G6N11_RS04820 (WP_085301772.1, 426 aa)
  L-threonine = 2-oxobutanoate + NH4(+)
- IlvB, Acetolactate synthase large subunit (COG0028; EC 2.2.1.6): G6N11_RS02255 (WP_069391507.1, 518 aa), G6N11_RS08955 (WP_085304485.1, 629 aa), G6N11_RS09265 (WP_085303348.1, 581 aa), G6N11_RS10480 (WP_085304119.1, 607 aa)
  2 pyruvate + H(+) = (2S)-2-acetolactate + CO2
- IlvH, Acetolactate synthase small subunit (COG0440; EC 2.2.1.6): G6N11_RS08950 (WP_085304484.1, 169 aa)
  2 pyruvate + H(+) = (2S)-2-acetolactate + CO2
- IlvC, Ketol-acid reductoisomerase (COG0059; EC 1.1.1.86): G6N11_RS08945 (WP_174254771.1, 333 aa)
  (1) (2R)-2,3-dihydroxy-3-methylbutanoate + NADP(+) = (2S)-2-acetolactate + NADPH + H(+). (2) (2R,3R)-2,3-dihydroxy-3-methylpentanoate + NADP(+) = (S)-2-ethyl-2-hydroxy-3-oxobutanoate + NADPH + H(+)
- IlvD, Dihydroxyacid dehydratase (COG0129; EC 4.2.1.9): G6N11_RS14600 (WP_085303977.1, 568 aa)
  (2R)-2,3-dihydroxy-3-methylbutanoate = 3-methyl-2-oxobutanoate + H2O
- LeuA, Isopropylmalate synthase (COG0119; EC 2.3.3.13): G6N11_RS09625 (WP_085303837.1, 317 aa), G6N11_RS16040 (WP_163797256.1, 618 aa), G6N11_RS17920 (WP_163797282.1, 345 aa)
  3-methyl-2-oxobutanoate + acetyl-CoA + H2O = (2S)-2-isopropylmalate + CoA + H(+)
- LeuC, 3-isopropylmalate dehydratase large subunit (COG0065; EC 4.2.1.33): G6N11_RS08865 (WP_085304476.1, 470 aa)
  (2R,3S)-3-isopropylmalate = (2S)-2-isopropylmalate
- LeuD, 3-isopropylmalate dehydratase small subunit (COG0066; EC 4.2.1.33): G6N11_RS08860 (WP_085304475.1, 198 aa)
  (2R,3S)-3-isopropylmalate = (2S)-2-isopropylmalate
- IlvE, Branched-chain amino acid aminotransferase (COG0115; EC 2.6.1.42): G6N11_RS02575 (WP_069393545.1, 368 aa), G6N11_RS18700 (WP_069393023.1, 279 aa)
  L-leucine + 2-oxoglutarate = 4-methyl-2-oxopentanoate + L-glutamate
- AspB, Alanine aminotransferase (COG0436; EC 2.6.1.2): G6N11_RS00260 (WP_197747595.1, 368 aa), G6N11_RS13910 (WP_085304723.1, 429 aa), G6N11_RS17720 (WP_069393232.1, 378 aa), G6N11_RS18965 (WP_069391304.1, 390 aa)
  L-alanine + 2-oxoglutarate = pyruvate + L-glutamate
Not found in this genome: TyrB (COG1448)

Pathway or system: Isoleucine, leucine, valine biosynthesis.
